# Phytohormone action > auxin > biosynthesis > indole-3-pyruvic acid (IPyA) pathway

Organism: Physcomitrium patens
Source: MapMan bin assignment (PLAZA 5.0)

Phytohormone action > auxin > biosynthesis > indole-3-pyruvic acid (IPyA) pathway > tryptophan aminotransferase (3):
- LOC112294406 (tryptophan aminotransferase-related protein 1)
- LOC112274010 (tryptophan aminotransferase-related protein 1)
- LOC112295190 (tryptophan aminotransferase-related protein 1)

Phytohormone action > auxin > biosynthesis > indole-3-pyruvic acid (IPyA) pathway > flavin-dependent monooxygenase (YUCCA) (6):
- LOC112274782 (putative indole-3-pyruvate monooxygenase YUCCA5)
- LOC112288313 (indole-3-pyruvate monooxygenase YUCCA6)
- LOC112279274 (putative indole-3-pyruvate monooxygenase YUCCA9)
- LOC112280920 (putative indole-3-pyruvate monooxygenase YUCCA5)
- LOC112290221 (putative indole-3-pyruvate monooxygenase YUCCA5)
- LOC112279254 (putative indole-3-pyruvate monooxygenase YUCCA4)

Identifier: 11.2.1.1
Parent bin: Phytohormone action > auxin > biosynthesis
Child terms with annotated genes: Phytohormone action > auxin > biosynthesis > indole-3-pyruvic acid (IPyA) pathway > tryptophan aminotransferase (3); Phytohormone action > auxin > biosynthesis > indole-3-pyruvic acid (IPyA) pathway > flavin-dependent monooxygenase (YUCCA) (6)
